16bestgem Scytosiphon promiscuus MALE: pyrimidine deoxyribonucleotides de novo biosynthesis I
Organism: Scytosiphon promiscuus
8 reactions and 51 genes.

1. CDPREDUCT-RXN
   CDP + a reduced thioredoxin -> dCDP + an oxidized thioredoxin + H2O  (cytosol)
   Genes: (S_promiscuus_M_contig10_897_1) or (S_promiscuus_M_contig18_4106_1) or (S_promiscuus_M_contig7_17449_1) or (S_promiscuus_M_contig6_16542_1) or (S_promiscuus_M_contig20_5961_1) or (S_promiscuus_M_contig15_3334_1) or (S_promiscuus_M_contig19_4406_1) or (S_promiscuus_M_contig35_10909_1) or (S_promiscuus_M_contig19_4406_1 and S_promiscuus_M_contig74_17710_1 and S_promiscuus_M_contig10_897_1 and S_promiscuus_M_contig6_16542_1) or (S_promiscuus_M_contig74_17716_1) or (S_promiscuus_M_contig74_17710_1) or (S_promiscuus_M_contig18_4106_1 and S_promiscuus_M_contig74_17716_1) or (S_promiscuus_M_contig19_4406_1 and S_promiscuus_M_contig10_897_1)

2. ATP:nucleoside-diphosphate phosphatransferase (DCDPKIN-RXN)
   ATP + dCDP -> ADP + dCTP  (cytosol)
   Genes: (S_promiscuus_M_contig6_16542_1) or (S_promiscuus_M_contig10_1031_1) or (S_promiscuus_M_contig39_11942_1) or (S_promiscuus_M_contig10_1097_1) or (S_promiscuus_M_contig14_2863_1 and S_promiscuus_M_contig35_10902_1) or (S_promiscuus_M_contig9_19033_1) or (S_promiscuus_M_contig3_9276_1 and S_promiscuus_M_contig51_15245_1) or (S_promiscuus_M_contig31_10046_1) or (S_promiscuus_M_contig19_4406_1) or (S_promiscuus_M_contig19_4406_1 and S_promiscuus_M_contig74_17710_1 and S_promiscuus_M_contig10_897_1 and S_promiscuus_M_contig6_16542_1) or (S_promiscuus_M_contig39_11782_1 and S_promiscuus_M_contig10_1097_1) or (S_promiscuus_M_contig39_11782_1) or (S_promiscuus_M_contig35_10902_1) or (S_promiscuus_M_contig51_15245_1) or (S_promiscuus_M_contig3_9276_1) or (S_promiscuus_M_contig14_2863_1) or (S_promiscuus_M_contig23_6881_1) or (S_promiscuus_M_contig10_897_1) or (S_promiscuus_M_contig74_17710_1) or (S_promiscuus_M_contig4_12200_1) or (S_promiscuus_M_contig24_7052_1) or (S_promiscuus_M_contig19_4406_1 and S_promiscuus_M_contig10_897_1)

3. UDPREDUCT-RXN
   UDP + a reduced thioredoxin -> dUDP + an oxidized thioredoxin + H2O  (cytosol)
   Genes: (S_promiscuus_M_contig6_16542_1) or (S_promiscuus_M_contig20_5961_1) or (S_promiscuus_M_contig18_4106_1) or (S_promiscuus_M_contig10_897_1) or (S_promiscuus_M_contig19_4406_1) or (S_promiscuus_M_contig15_3334_1) or (S_promiscuus_M_contig7_17449_1) or (S_promiscuus_M_contig19_4406_1 and S_promiscuus_M_contig74_17710_1 and S_promiscuus_M_contig10_897_1 and S_promiscuus_M_contig6_16542_1) or (S_promiscuus_M_contig18_4106_1 and S_promiscuus_M_contig74_17716_1) or (S_promiscuus_M_contig35_10909_1) or (S_promiscuus_M_contig74_17716_1) or (S_promiscuus_M_contig74_17710_1) or (S_promiscuus_M_contig19_4406_1 and S_promiscuus_M_contig10_897_1)

4. ATP:nucleoside-diphosphate phosphatransferase (DUDPKIN-RXN)
   ATP + dUDP -> ADP + dUTP  (cytosol)
   Genes: (S_promiscuus_M_contig6_16542_1) or (S_promiscuus_M_contig10_1031_1) or (S_promiscuus_M_contig39_11942_1) or (S_promiscuus_M_contig10_1097_1) or (S_promiscuus_M_contig14_2863_1 and S_promiscuus_M_contig35_10902_1) or (S_promiscuus_M_contig9_19033_1) or (S_promiscuus_M_contig3_9276_1 and S_promiscuus_M_contig51_15245_1) or (S_promiscuus_M_contig31_10046_1) or (S_promiscuus_M_contig19_4406_1) or (S_promiscuus_M_contig39_11782_1) or (S_promiscuus_M_contig35_10902_1) or (S_promiscuus_M_contig51_15245_1) or (S_promiscuus_M_contig3_9276_1) or (S_promiscuus_M_contig14_2863_1) or (S_promiscuus_M_contig23_6881_1) or (S_promiscuus_M_contig10_897_1) or (S_promiscuus_M_contig19_4406_1 and S_promiscuus_M_contig74_17710_1 and S_promiscuus_M_contig10_897_1 and S_promiscuus_M_contig6_16542_1) or (S_promiscuus_M_contig39_11782_1 and S_promiscuus_M_contig10_1097_1) or (S_promiscuus_M_contig74_17710_1) or (S_promiscuus_M_contig4_12200_1) or (S_promiscuus_M_contig24_7052_1) or (S_promiscuus_M_contig19_4406_1 and S_promiscuus_M_contig10_897_1)

5. nucleoside-triphosphate diphosphatase (DUTP-PYROP-RXN)
   dUTP + H2O -> H+ + dUMP + diphosphate  (cytosol)
   Genes: (S_promiscuus_M_contig16_3429_1) or (S_promiscuus_M_contig1_273_1) or (S_promiscuus_M_contig28_8268_1) or (S_promiscuus_M_contig33_10390_1) or (S_promiscuus_M_contig7_17339_1) or (S_promiscuus_M_contig4_12070_1) or (S_promiscuus_M_contig4_12069_1) or (S_promiscuus_M_contig26_7537_1) or (S_promiscuus_M_contig11_1617_1) or (S_promiscuus_M_contig21_5980_1) or (S_promiscuus_M_contig3_9125_1) or (S_promiscuus_M_contig20_5736_1) or (S_promiscuus_M_contig27_8045_1) or (S_promiscuus_M_contig24_7201_1) or (S_promiscuus_M_contig38_11525_1) or (S_promiscuus_M_contig33_10447_1) or (S_promiscuus_M_contig44_13469_1) or (S_promiscuus_M_contig6_16249_1) or (S_promiscuus_M_contig38_11566_1 and S_promiscuus_M_contig38_11568_1)

6. 5,10-Methylenetetrahydrofolate:dUMP C-methyltransferase (THYMIDYLATESYN-RXN)
   a 5,10-methylenetetrahydrofolate + dUMP -> dTMP + a 7,8-dihydrofolate  (cytosol)
   Genes: (S_promiscuus_M_contig5_14627_1) or (S_promiscuus_M_contig31_10100_1) or (S_promiscuus_M_contig42_13105_1) or (S_promiscuus_M_contig37_11423_1) or (S_promiscuus_M_contig13_2392_1) or (S_promiscuus_M_contig15_3308_1)

7. ATP:dTMP phosphotransferase (DTMPKI-RXN)
   ATP + dTMP -> ADP + dTDP  (cytosol)
   Genes: (S_promiscuus_M_contig36_11224_1) or (S_promiscuus_M_contig45_13627_1)

8. ATP:nucleoside-diphosphate phosphatransferase (DTDPKIN-RXN)
   ATP + dTDP -> dTTP + ADP  (cytosol)
   Genes: (S_promiscuus_M_contig6_16542_1) or (S_promiscuus_M_contig10_1031_1) or (S_promiscuus_M_contig39_11942_1) or (S_promiscuus_M_contig10_1097_1) or (S_promiscuus_M_contig14_2863_1 and S_promiscuus_M_contig35_10902_1) or (S_promiscuus_M_contig9_19033_1) or (S_promiscuus_M_contig3_9276_1 and S_promiscuus_M_contig51_15245_1) or (S_promiscuus_M_contig31_10046_1) or (S_promiscuus_M_contig19_4406_1) or (S_promiscuus_M_contig39_11782_1) or (S_promiscuus_M_contig35_10902_1) or (S_promiscuus_M_contig51_15245_1) or (S_promiscuus_M_contig3_9276_1) or (S_promiscuus_M_contig14_2863_1) or (S_promiscuus_M_contig23_6881_1) or (S_promiscuus_M_contig10_897_1) or (S_promiscuus_M_contig19_4406_1 and S_promiscuus_M_contig74_17710_1 and S_promiscuus_M_contig10_897_1 and S_promiscuus_M_contig6_16542_1) or (S_promiscuus_M_contig39_11782_1 and S_promiscuus_M_contig10_1097_1) or (S_promiscuus_M_contig4_12200_1) or (S_promiscuus_M_contig24_7052_1) or (S_promiscuus_M_contig74_17710_1) or (S_promiscuus_M_contig19_4406_1 and S_promiscuus_M_contig10_897_1)

Genes: S_promiscuus_M_contig10_897_1, S_promiscuus_M_contig18_4106_1, S_promiscuus_M_contig7_17449_1, S_promiscuus_M_contig6_16542_1, S_promiscuus_M_contig20_5961_1, S_promiscuus_M_contig15_3334_1, S_promiscuus_M_contig19_4406_1, S_promiscuus_M_contig35_10909_1, S_promiscuus_M_contig74_17710_1, S_promiscuus_M_contig74_17716_1, S_promiscuus_M_contig10_1031_1, S_promiscuus_M_contig39_11942_1, S_promiscuus_M_contig10_1097_1, S_promiscuus_M_contig14_2863_1, S_promiscuus_M_contig35_10902_1, S_promiscuus_M_contig9_19033_1, S_promiscuus_M_contig3_9276_1, S_promiscuus_M_contig51_15245_1, S_promiscuus_M_contig31_10046_1, S_promiscuus_M_contig39_11782_1, S_promiscuus_M_contig23_6881_1, S_promiscuus_M_contig4_12200_1, S_promiscuus_M_contig24_7052_1, S_promiscuus_M_contig36_11224_1, S_promiscuus_M_contig45_13627_1, S_promiscuus_M_contig16_3429_1, S_promiscuus_M_contig1_273_1, S_promiscuus_M_contig28_8268_1, S_promiscuus_M_contig33_10390_1, S_promiscuus_M_contig7_17339_1, S_promiscuus_M_contig4_12070_1, S_promiscuus_M_contig4_12069_1, S_promiscuus_M_contig26_7537_1, S_promiscuus_M_contig11_1617_1, S_promiscuus_M_contig21_5980_1, S_promiscuus_M_contig3_9125_1, S_promiscuus_M_contig20_5736_1, S_promiscuus_M_contig27_8045_1, S_promiscuus_M_contig24_7201_1, S_promiscuus_M_contig38_11525_1, S_promiscuus_M_contig33_10447_1, S_promiscuus_M_contig44_13469_1, S_promiscuus_M_contig6_16249_1, S_promiscuus_M_contig38_11566_1, S_promiscuus_M_contig38_11568_1, S_promiscuus_M_contig5_14627_1, S_promiscuus_M_contig31_10100_1, S_promiscuus_M_contig42_13105_1, S_promiscuus_M_contig37_11423_1, S_promiscuus_M_contig13_2392_1, S_promiscuus_M_contig15_3308_1